Chlorophyll a biosynthesis II

Organism: Coffea canephora
Source: Plant Reactome R-CCN-1119605; GO: chlorophyll biosynthetic process (GO:0015995)

Inferred computationally, by protein orthology, from the curated rice pathway; names of forms and residue numbers follow that pathway's proteins.

Part of: Cofactor biosyntheses

Steps in order:

Step 1. geranylgeranyl-chlorophyll a+NADPH->dihydrogeranylgeranyl-chlorophyll a+NADP+
Reaction: geranylgeranyl-chlorophyll a + NADPH => dihydrogeranylgeranyl-chlorophyll a + NADP+
Takes place in: plastid stroma
Catalyst: GSCOC_T00035761001
Followed by: step 2

Step 2. dihydrogeranylgeranyl-chlorophyll a+NADPH->tetrahydrogeranylgeranyl-chlorophyll a+NADP+
Reaction: dihydrogeranylgeranyl-chlorophyll a + NADPH => tetrahydrogeranylgeranyl-chlorophyll a + NADP+
Takes place in: plastid stroma
Catalyst: GSCOC_T00035761001
Followed by: step 3

Step 3. tetrahydrogeranylgeranyl-chlorophyll a+NADPH->chlorophyll a+NADP+
Reaction: tetrahydrogeranylgeranyl-chlorophyll a + NADPH => chlorophyll a + NADP+
Takes place in: plastid stroma
Catalyst: GSCOC_T00035761001

Participating genes (1): GSCOC_T00035761001